UMP biosynthesis via salvage pathway in Sordaria macrospora k-hell

Class: Pyrimidine metabolism. Proteins placed by automatic annotation (unreviewed entries).

Sub-pathway: UMP from uridine
Step 1 of 1: uridine/cytidine kinase (EC 2.7.1.48). Genes: SMAC_07177 (F7W7R0)
  uridine + ATP = UMP + ADP + H(+) [RHEA:16825]
  cytidine + ATP = CMP + ADP + H(+) [RHEA:24674]
